# Alanine, aspartate and glutamate metabolism - Sulfitobacter pontiacus
KEGG pathway spot00250
Organism: Sulfitobacter pontiacus (Prokaryotes > Bacteria > Alphaproteobacteria > Sulfitobacter)
Derived from the reference map by orthology, which does not show that the pathway is active here.
Only part of this genome's gene assignments is listed here.
Class: Metabolism > Amino acid metabolism

GABA (gamma-Aminobutyrate) shunt (module M00027, partly present)
Step 1: L-Glutamate => 4-Aminobutanoate. Reaction R00261.
Step 2: 4-Aminobutanoate <=> Succinate semialdehyde. 4-Aminobutanoate + 2-Oxoglutarate <=> Succinate semialdehyde + L-Glutamate (R01648, EC 2.6.1.19). Catalysed by 4-aminobutyrate aminotransferase / (S)-3-amino-2-methylpropionate transaminase / 5-aminovalerate transaminase: gabT (G6548_01690).
Step 3: Succinate semialdehyde => Succinate. Succinate semialdehyde + NAD+ + H2O <=> Succinate + NADH + H+ (R00713, EC 1.2.1.16). Catalysed by succinate-semialdehyde dehydrogenase / glutarate-semialdehyde dehydrogenase: G6548_02970, G6548_10355. Alternatively: Succinate semialdehyde + NADP+ + H2O <=> Succinate + NADPH + H+ (R00714, EC 1.2.1.16, 1.2.1.79). Catalysed by succinate-semialdehyde dehydrogenase / glutarate-semialdehyde dehydrogenase: G6548_02970, G6548_10355.

Further reactions
- L-Glutamate <=> Ammonia + 2-Oxoglutarate. L-Glutamate + NAD+ + H2O <=> 2-Oxoglutarate + Ammonia + NADH + H+ (R00243, EC 1.4.1.3). Catalysed by glutamate dehydrogenase (NAD(P)+): G6548_12270.
- L-Glutamate <=> Ammonia + 2-Oxoglutarate. L-Glutamate + NADP+ + H2O <=> 2-Oxoglutarate + Ammonia + NADPH + H+ (R00248, EC 1.4.1.13, 1.4.1.3). Catalysed by glutamate dehydrogenase (NAD(P)+): G6548_12270; glutamate synthase (NADPH) large chain: gltB (G6548_02530); glutamate synthase (NADPH) small chain: G6548_02525.
- L-Glutamine + 2-Oxoglutarate => L-Glutamate. 2 L-Glutamate + NADP+ <=> L-Glutamine + 2-Oxoglutarate + NADPH + H+ (R00114, EC 1.4.1.13). Catalysed by glutamate synthase (NADPH) large chain: gltB; glutamate synthase (NADPH) small chain: G6548_02525.
- L-Glutamate => L-Glutamine. ATP + L-Glutamate + Ammonia <=> ADP + Orthophosphate + L-Glutamine (R00253, EC 6.3.1.2). Catalysed by glutamine synthetase: G6548_06935, G6548_06945, glnA (G6548_07530), G6548_13675.
- L-Glutamine => Ammonia + L-Glutamate. L-Glutamine + H2O <=> L-Glutamate + Ammonia (R00256, EC 3.5.1.2, 6.3.5.5). Catalysed by glutaminase: G6548_11610; carbamoyl-phosphate synthase large subunit: carB (G6548_13055); carbamoyl-phosphate synthase small subunit: carA (G6548_11685); phosphoribosylformylglycinamidine synthase subunit PurQ / glutaminase: purQ (G6548_10285).
- L-Glutamine => Carbamoyl phosphate. 2 ATP + L-Glutamine + HCO3- + H2O <=> 2 ADP + Orthophosphate + L-Glutamate + Carbamoyl phosphate (R00575, EC 6.3.5.5). Catalysed by carbamoyl-phosphate synthase large subunit: carB; carbamoyl-phosphate synthase small subunit: carA.
- L-Glutamine => D-Glucosamine 6-phosphate. L-Glutamine + D-Fructose 6-phosphate <=> L-Glutamate + D-Glucosamine 6-phosphate (R00768, EC 2.6.1.16). Catalysed by glutamine---fructose-6-phosphate transaminase (isomerizing): glmS (G6548_11280).
- L-Glutamine => 5-Phosphoribosylamine. 5-Phosphoribosylamine + Diphosphate + L-Glutamate <=> L-Glutamine + 5-Phospho-alpha-D-ribose 1-diphosphate + H2O (R01072, EC 2.4.2.14). Catalysed by amidophosphoribosyltransferase: G6548_10990.
- (S)-1-Pyrroline-5-carboxylate <=> L-Glutamate. (S)-1-Pyrroline-5-carboxylate + NAD+ + 2 H2O <=> L-Glutamate + NADH + H+ (R00707, EC 1.2.1.88). Catalysed by RHH-type transcriptional regulator, proline utilization regulon repressor / proline dehydrogenase / delta 1-pyrroline-5-carboxylate dehydrogenase: putA (G6548_12375).
- (S)-1-Pyrroline-5-carboxylate <=> L-Glutamate. (S)-1-Pyrroline-5-carboxylate + NADP+ + 2 H2O <=> L-Glutamate + NADPH + H+ (R00708, EC 1.2.1.88). Catalysed by RHH-type transcriptional regulator, proline utilization regulon repressor / proline dehydrogenase / delta 1-pyrroline-5-carboxylate dehydrogenase: putA.
- Pyruvate => L-Alanine. L-Alanine + NAD+ + H2O <=> Pyruvate + Ammonia + NADH + H+ (R00396, EC 1.4.1.1). Catalysed by alanine dehydrogenase: ald (G6548_03425).
- L-Alanine => Pyruvate. L-Alanine + Glyoxylate <=> Pyruvate + Glycine (R00369, EC 2.6.1.44). Catalysed by alanine-glyoxylate transaminase / serine-glyoxylate transaminase / serine-pyruvate transaminase: G6548_12450.
- L-Aspartate <=> Oxaloacetate. L-Aspartate + 2-Oxoglutarate <=> Oxaloacetate + L-Glutamate (R00355, EC 2.6.1.1). Catalysed by aspartate aminotransferase: G6548_06780; aspartate aminotransferase: G6548_03025, G6548_06045.
- L-Asparagine => L-Aspartate. L-Asparagine + H2O <=> L-Aspartate + Ammonia (R00485, EC 3.5.1.1). Catalysed by L-asparaginase: G6548_06065.
- L-Aspartate => N6-(1,2-Dicarboxyethyl)-AMP. GTP + IMP + L-Aspartate <=> GDP + Orthophosphate + N6-(1,2-Dicarboxyethyl)-AMP (R01135, EC 6.3.4.4). Catalysed by adenylosuccinate synthase: G6548_07005.
- N6-(1,2-Dicarboxyethyl)-AMP => Fumarate. N6-(1,2-Dicarboxyethyl)-AMP <=> Fumarate + AMP (R01083, EC 4.3.2.2). Catalysed by adenylosuccinate lyase: G6548_11940.
- L-Aspartate => N-Carbamoyl-L-aspartate. Carbamoyl phosphate + L-Aspartate <=> Orthophosphate + N-Carbamoyl-L-aspartate (R01397, EC 2.1.3.2). Catalysed by aspartate carbamoyltransferase catalytic subunit: G6548_13515.
- L-Aspartate => N-(L-Arginino)succinate. ATP + L-Citrulline + L-Aspartate <=> AMP + Diphosphate + N-(L-Arginino)succinate (R01954, EC 6.3.4.5). Catalysed by argininosuccinate synthase: G6548_02170.
- N-(L-Arginino)succinate => Fumarate. N-(L-Arginino)succinate <=> Fumarate + L-Arginine (R01086, EC 4.3.2.1). Catalysed by argininosuccinate lyase: argH (G6548_04040).
